Pathway: Nicotinate and nicotinamide metabolism - Halobaculum rubrum
KEGG pathway hrm00760
Organism: Halobaculum rubrum (Prokaryotes > Archaea > Methanobacteriota > Halobaculum)
Genes are placed on KEGG's reference pathway by orthology. The organism may not use every step.
Class: Metabolism > Metabolism of cofactors and vitamins

## Reactions
Nicotinate D-ribonucleotide <=> Deamino-NAD+. ATP + Nicotinate D-ribonucleotide <=> Diphosphate + Deamino-NAD+ (R03005, EC 2.7.7.1). Catalysed by nicotinamide-nucleotide adenylyltransferase: K6T25_13725, K6T25_02755.
Deamino-NAD+ => NAD+. ATP + Deamino-NAD+ + Ammonia <=> AMP + Diphosphate + NAD+ (R00189, EC 6.3.1.5). Catalysed by NAD+ synthase: K6T25_08170.
Succinate semialdehyde => Succinate. Succinate semialdehyde + NAD+ + H2O <=> Succinate + NADH + H+ (R00713, EC 1.2.1.16). Catalysed by succinate-semialdehyde dehydrogenase / glutarate-semialdehyde dehydrogenase: K6T25_14415.
Succinate semialdehyde => Succinate. Succinate semialdehyde + NADP+ + H2O <=> Succinate + NADPH + H+ (R00714, EC 1.2.1.16, 1.2.1.79). Catalysed by succinate-semialdehyde dehydrogenase / glutarate-semialdehyde dehydrogenase: K6T25_14415.
Nicotinate D-ribonucleotide <=> Nicotinate. Nicotinate D-ribonucleotide + Diphosphate + ADP + Orthophosphate <=> Nicotinate + 5-Phospho-alpha-D-ribose 1-diphosphate + ATP + H2O + H+ (R01724, EC 6.3.4.21). Catalysed by nicotinate phosphoribosyltransferase: K6T25_07830.
Nicotinate D-ribonucleotide => Nicotinate D-ribonucleoside. Nicotinate D-ribonucleotide + H2O <=> Nicotinate D-ribonucleoside + Orthophosphate (R03346, EC 3.1.3.5). Catalysed by 5'/3'-nucleotidase: K6T25_07085, surE (K6T25_10420).
Nicotinamide D-ribonucleotide <=> NAD+. ATP + Nicotinamide D-ribonucleotide <=> Diphosphate + NAD+ (R00137, EC 2.7.7.1). Catalysed by nicotinamide-nucleotide adenylyltransferase: K6T25_13725, K6T25_02755.
NAD+ => NADP+. ATP + NAD+ <=> ADP + NADP+ (R00104, EC 2.7.1.23). Catalysed by NAD+ kinase: K6T25_02805, K6T25_03765.
Nicotinamide D-ribonucleotide => Nicotinate D-ribonucleotide. Nicotinamide D-ribonucleotide + H2O <=> Nicotinate D-ribonucleotide + Ammonia (R02322, EC 3.5.1.42). Catalysed by nicotinamide-nucleotide amidase: K6T25_05690.
Nicotinamide D-ribonucleotide => Nicotinamide-beta-riboside. Nicotinamide D-ribonucleotide + H2O <=> Nicotinamide-beta-riboside + Orthophosphate (R02323, EC 3.1.3.5). Catalysed by 5'/3'-nucleotidase: K6T25_07085, surE.
